Organism: Rattus norvegicus (translated from human by orthology)
Evidence: text mining, prediction, high-throughput screens or automatic expansion of pathway diagrams; not curated as such by hand

Text-mined or predicted regulation:
A0A8I5ZMQ8 induces transcription of [this gene product] [TRRUST, DoRothEA confidence D; PMID 22187427]
Gata1 (Erythroid transcription factor) induces transcription of [this gene product] [TRRUST, DoRothEA confidence D; PMID 22187427]
Transcription factors without a cited paper, each regulates transcription of [this gene product]: A0A0A0MY02, A6JMJ5, Maz, Sox9 [ReMap, DoRothEA confidence D]; A6IYS9, Srebf1 [HOCOMOCO, ReMap, DoRothEA confidence C]; Ets1 [ENCODE-proximal, ReMap, DoRothEA confidence D]; Fos, Fosl2, Jund, Six5 [ENCODE-proximal]

Target: Hcfc1r1
Identifier: D3ZRN4